L-proline degradation into L-glutamate in Nakamurella multipartita DSM 44233

Class: Amino-acid degradation. Proteins placed by automatic annotation (unreviewed entries).

Sub-pathway: L-glutamate from L-proline
Step 1 of 2: proline dehydrogenase (EC 1.5.5.2). Genes: Namu_0201 (C8XJV1)
  L-proline + a quinone = (S)-1-pyrroline-5-carboxylate + a quinol + H(+) [RHEA:23784]
Step 2 of 2: L-glutamate gamma-semialdehyde dehydrogenase (EC 1.2.1.88). Genes: Namu_0202 (C8XJV2)
  L-glutamate 5-semialdehyde + NAD(+) + H2O = L-glutamate + NADH + 2 H(+) [RHEA:30235]
